Chromatin organisation > post-translational histone modification
Lotus japonicus, MapMan bin assignment (MapMan store resource 543)

Identifier: 12.3
Parent bin: Chromatin organisation
Child terms with annotated genes: Chromatin organisation > post-translational histone modification > histone methylation (104); Chromatin organisation > post-translational histone modification > histone acetylation (65); Chromatin organisation > post-translational histone modification > histone phosphorylation (8); Chromatin organisation > post-translational histone modification > PRC1 bifunctional histone ubiquitination and methylation reader complex (32)

Chromatin organisation > post-translational histone modification > histone methylation (104):
- lotjagi5g1v0334000
- lotjagi4g1v0302100
- lotjagi1g1v0704900
- lotjagi1g1v0740700
- lotjagi3g1v0530600
- lotjagi3g1v0496400
- lotjagi5g1v0009600_lc
- lotjagi3g1v0057000
- lotjagi5g1v0272700_lc
- lotjagi5g1v0351900
- lotjagi3g1v0193200
- lotjagi3g1v0125800
- lotjagi2g1v0433900
- lotjagi2g1v0395800
- lotjagi2g1v0410300
- lotjagi2g1v0112800
- lotjagi6g1v0242900
- lotjagi5g1v0141300
- lotjagi4g1v0090500
- lotjagi3g1v0458000
- lotjagi5g1v0131000
- lotjagi5g1v0292500_lc
- lotjagi4g1v0113800_lc
- lotjagi5g1v0153400
- lotjagi5g1v0292200
- lotjagi1g1v0707900
- lotjagi1g1v0716300
- lotjagi1g1v0793400
- lotjagi3g1v0235600
- lotjagi1g1v0254800
- lotjagi4g1v0047800
- lotjagi4g1v0094200
- lotjagi5g1v0349400
- lotjagi6g1v0340100
- lotjagi5g1v0244300
- lotjagi4g1v0460800
- lotjagi2g1v0231000
- lotjagi5g1v0114800
- lotjagi1g1v0633100
- lotjagi1g1v0267000
- lotjagi1g1v0425700
- lotjagi5g1v0201800
- lotjagi6g1v0199300
- lotjagi3g1v0394900
- lotjagi2g1v0210600
- lotjagi1g1v0165100
- lotjagi1g1v0317200
- lotjagi1g1v0339200
- lotjagi5g1v0173200
- lotjagi2g1v0448300
- lotjagi6g1v0103100
- lotjagi3g1v0536500
- lotjagi1g1v0792300_lc
- lotjagi4g1v0011800
- lotjagi1g1v0226000_lc
- lotjagi6g1v0265800
- lotjagi3g1v0538000
- lotjagi1g1v0284200
- lotjagi4g1v0022400
- lotjagi4g1v0225200
- lotjagi5g1v0167800
- lotjagi6g1v0290500
- lotjagi2g1v0021700
- lotjagi6g1v0011500
- lotjagi1g1v0224300
- lotjagi1g1v0231500
- lotjagi1g1v0296100
- lotjagi2g1v0318800_lc
- lotjagi6g1v0214500
- lotjagi1g1v0317400_lc
- lotjagi2g1v0350800
- lotjagi4g1v0451000
- lotjagi6g1v0261900
- lotjagi3g1v0023300
- lotjagi4g1v0016500
- lotjagi4g1v0341500
- lotjagi5g1v0288900
- lotjagi3g1v0322300
- lotjagi3g1v0428100
- lotjagi3g1v0191300
- lotjagi2g1v0165900
- lotjagi3g1v0462600
- lotjagi2g1v0420300
- lotjagi4g1v0343100
- lotjagi5g1v0209600
- lotjagi1g1v0529500
- lotjagi5g1v0222200
- lotjagi6g1v0214400
- lotjagi6g1v0249800
- lotjagi2g1v0336400
- lotjagi1g1v0177500
- lotjagi2g1v0403200
- lotjagi2g1v0010500
- lotjagi3g1v0379600
- lotjagi5g1v0231900
- lotjagi4g1v0173500
- lotjagi1g1v0202200
- lotjagi1g1v0136700
- lotjagi5g1v0257300
- lotjagi2g1v0212600
- lotjagi2g1v0419200
- lotjagi3g1v0126000
- lotjagi3g1v0100700
- lotjagi2g1v0201400

Chromatin organisation > post-translational histone modification > histone acetylation (65):
lotjagi1g1v0016800, lotjagi1g1v0146200, lotjagi1g1v0176200, lotjagi1g1v0322700, lotjagi1g1v0358500, lotjagi1g1v0417700, lotjagi1g1v0425600, lotjagi1g1v0587600, lotjagi1g1v0642000, lotjagi1g1v0680000, lotjagi1g1v0757000, lotjagi1g1v0767100, lotjagi1g1v0772200, lotjagi1g1v0772300, lotjagi2g1v0074300, lotjagi2g1v0102200, lotjagi2g1v0166600_lc, lotjagi2g1v0234500, lotjagi2g1v0247800, lotjagi2g1v0252800, lotjagi2g1v0295500, lotjagi2g1v0312500, lotjagi2g1v0369500, lotjagi2g1v0381400, lotjagi2g1v0381600,
lotjagi2g1v0405800, lotjagi3g1v0083100, lotjagi3g1v0100200, lotjagi3g1v0172700, lotjagi3g1v0181900, lotjagi3g1v0338000, lotjagi3g1v0374100, lotjagi3g1v0394500_lc, lotjagi3g1v0479900, lotjagi3g1v0480900, lotjagi3g1v0516000, lotjagi4g1v0081200_lc, lotjagi4g1v0099900, lotjagi4g1v0100000_lc, lotjagi4g1v0176600, lotjagi4g1v0229800, lotjagi4g1v0230000, lotjagi4g1v0254400, lotjagi4g1v0264100, lotjagi4g1v0343000, lotjagi4g1v0370900_lc, lotjagi4g1v0410000, lotjagi5g1v0018700, lotjagi5g1v0041400, lotjagi5g1v0196800,
lotjagi5g1v0201900_lc, lotjagi5g1v0202100, lotjagi5g1v0202300_lc, lotjagi5g1v0202400_lc, lotjagi5g1v0221900, lotjagi5g1v0224500, lotjagi5g1v0242300, lotjagi5g1v0259700, lotjagi5g1v0259800, lotjagi5g1v0276300, lotjagi5g1v0356400, lotjagi6g1v0011800, lotjagi6g1v0032900, lotjagi6g1v0135200, lotjagi6g1v0142500

Chromatin organisation > post-translational histone modification > histone phosphorylation (8):
- lotjagi5g1v0076800
- lotjagi3g1v0370400
- lotjagi1g1v0409900
- lotjagi5g1v0361300
- lotjagi1g1v0553700
- lotjagi1g1v0750900
- lotjagi1g1v0642600
- lotjagi1g1v0408500

Chromatin organisation > post-translational histone modification > PRC1 bifunctional histone ubiquitination and methylation reader complex (32):
lotjagi1g1v0401600, lotjagi1g1v0782300_lc, lotjagi4g1v0002700, lotjagi3g1v0154700, lotjagi1g1v0106300, lotjagi5g1v0047100, lotjagi3g1v0208200, lotjagi4g1v0058600, lotjagi1g1v0782400, lotjagi3g1v0151400, lotjagi3g1v0043800, lotjagi6g1v0227400, lotjagi1g1v0441700, lotjagi5g1v0212200, lotjagi1g1v0713200, lotjagi3g1v0259700, lotjagi4g1v0327700, lotjagi5g1v0191500, lotjagi6g1v0043600, lotjagi3g1v0452100, lotjagi3g1v0029200, lotjagi1g1v0369600, lotjagi2g1v0009700, lotjagi6g1v0338300, lotjagi4g1v0169200_lc,
lotjagi1g1v0564200, lotjagi1g1v0268000, lotjagi3g1v0446000, lotjagi5g1v0307200, lotjagi1g1v0208800, lotjagi3g1v0417800, lotjagi3g1v0502000
